# Phytohormone action > signalling peptides > NCRP (non-cysteine-rich-peptide) category > CIF-peptide activity

Organism: Lolium perenne
Source: MapMan bin assignment (PLAZA 5.0)

Phytohormone action > signalling peptides > NCRP (non-cysteine-rich-peptide) category > CIF-peptide activity > TWS-precursor polypeptide (TWS1) (1):
- V3.Lp_chr4_0G24250

Phytohormone action > signalling peptides > NCRP (non-cysteine-rich-peptide) category > CIF-peptide activity > CIF-precursor polypeptide (2):
V3.Lp_chr2_0G24352, V3.Lp_chr3_0G10238

Phytohormone action > signalling peptides > NCRP (non-cysteine-rich-peptide) category > CIF-peptide activity > CIF/TWS1-peptide receptor (GSO) (1):
- V3.Lp_chr1_0G4628

Identifier: 11.10.1.4
Parent bin: Phytohormone action > signalling peptides > NCRP (non-cysteine-rich-peptide) category
Child terms with annotated genes: Phytohormone action > signalling peptides > NCRP (non-cysteine-rich-peptide) category > CIF-peptide activity > TWS-precursor polypeptide (TWS1) (1); Phytohormone action > signalling peptides > NCRP (non-cysteine-rich-peptide) category > CIF-peptide activity > CIF-precursor polypeptide (2); Phytohormone action > signalling peptides > NCRP (non-cysteine-rich-peptide) category > CIF-peptide activity > CIF/TWS1-peptide receptor (GSO) (1)
